Organism: Rattus norvegicus (translated from human by orthology)
Evidence: text mining, prediction, high-throughput screens or automatic expansion of pathway diagrams; not curated as such by hand

Text-mined or predicted regulation:
E2f4 regulates transcription of [this gene product] [ARACNe-GTEx, HTRIdb, PAZAR, DoRothEA confidence D; PMID 17531812]
Transcription factors without a cited paper, each regulates transcription of [this gene product]: A0A8I5ZJF5, A6HJ62, Arid2, Atf7, Hbp1, Irf2, Kmt2a, Mynn, Nfatc1, Smad5, Srebf1, Thap1, Zfp318 [ReMap, DoRothEA confidence D]; A6JCE7 [ARACNe-GTEx, ReMap, DoRothEA confidence C]; Egr1, Ets1, Tfap2c [PAZAR, DoRothEA confidence D]; Ep300, Irf1, Myc, Taf1, Yy1 [ENCODE-proximal]; Six5 [ENCODE-proximal, ReMap, DoRothEA confidence D]

Target: Lrrc41
Identifier: Q5M9H1
Protein name: Leucine-rich repeat-containing protein 41